A KEGG organism pathway
Organism: Alicyclobacillus cycloheptanicus (Prokaryotes > Bacteria > Bacilli > Alicyclobacillus)
Projected from a reference pathway through KEGG orthologs, so not all of it need apply to this organism.

Reaction sequence 1 (genes listed for only part of it)
(1) Tetrahydrofolate <=> 5,10-Methylenetetrahydrofolate. 5,10-Methylenetetrahydrofolate + Glycine + H2O <=> Tetrahydrofolate + L-Serine (R00945, EC 2.1.2.1). Catalysed by glycine hydroxymethyltransferase: JI721_05710.
(2) 5,10-Methylenetetrahydrofolate <=> 5,10-Methenyltetrahydrofolate. 5,10-Methylenetetrahydrofolate + NADP+ <=> 5,10-Methenyltetrahydrofolate + NADPH (R01220, EC 1.5.1.5). Catalysed by methylenetetrahydrofolate dehydrogenase (NADP+) / methenyltetrahydrofolate cyclohydrolase: JI721_11175, folD (JI721_15600).
(3) 5,10-Methenyltetrahydrofolate <=> 10-Formyltetrahydrofolate. 5,10-Methenyltetrahydrofolate + H2O <=> 10-Formyltetrahydrofolate + H+ (R01655, EC 3.5.4.9). Catalysed by methylenetetrahydrofolate dehydrogenase (NADP+) / methenyltetrahydrofolate cyclohydrolase: JI721_11175, folD.
(4) 10-Formyltetrahydrofolate <=> Tetrahydrofolate. Reaction R00943. No gene is listed for this step.

Reaction sequence 2 (genes listed for only part of it)
(1) L-Methionine => S-Adenosyl-L-methionine. Orthophosphate + Diphosphate + S-Adenosyl-L-methionine <=> ATP + L-Methionine + H2O (R00177, EC 2.5.1.6). Catalysed by S-adenosylmethionine synthetase: JI721_08385.
(2) S-Adenosyl-L-methionine => S-Adenosyl-L-homocysteine. Reaction R04858. No gene is listed for this step.
(3) S-Adenosyl-L-homocysteine => L-Homocysteine. S-Adenosyl-L-homocysteine + H2O <=> Adenosine + L-Homocysteine (R00192, EC 3.13.2.1). Catalysed by adenosylhomocysteinase: JI721_04265.
(4) L-Serine + L-Homocysteine => L-Cystathionine. Reaction R01290. No gene is listed for this step.

Further reactions
* 5-Methyltetrahydrofolate <=> Tetrahydrofolate. 5-Methyltetrahydrofolate + L-Homocysteine <=> Tetrahydrofolate + L-Methionine (R00946, EC 2.1.1.13). Catalysed by 5-methyltetrahydrofolate--homocysteine methyltransferase: metH (JI721_16950).
* Tetrahydrofolate <=> 5,10-Methylenetetrahydrofolate. [Protein]-S8-aminomethyldihydrolipoyllysine + Tetrahydrofolate <=> Dihydrolipoylprotein + 5,10-Methylenetetrahydrofolate + Ammonia (R04125, EC 2.1.2.10). Catalysed by glycine cleavage system T protein (aminomethyltransferase): gcvT (JI721_15490).
* 5,10-Methenyltetrahydrofolate => Folinic acid. Folinic acid <=> 5,10-Methenyltetrahydrofolate + H2O (R02300, EC 2.1.2.10). Catalysed by glycine cleavage system T protein (aminomethyltransferase): gcvT.
* Folinic acid => 5,10-Methenyltetrahydrofolate. ATP + Folinic acid + H+ <=> ADP + Orthophosphate + 5,10-Methenyltetrahydrofolate (R02301, EC 6.3.3.2). Catalysed by 5-formyltetrahydrofolate cyclo-ligase: JI721_04190.
* 5,10-Methenyltetrahydrofolate => Tetrahydrofolate. 5'-Phosphoribosylglycinamide + 5,10-Methenyltetrahydrofolate + H2O <=> 5'-Phosphoribosyl-N-formylglycinamide + Tetrahydrofolate (R04326, EC 2.1.2.2). Catalysed by phosphoribosylglycinamide formyltransferase 1: purN (JI721_04020).
* 10-Formyltetrahydrofolate <=> Tetrahydrofolate. 10-Formyltetrahydrofolate + 5'-Phosphoribosylglycinamide <=> Tetrahydrofolate + 5'-Phosphoribosyl-N-formylglycinamide (R04325, EC 2.1.2.2). Catalysed by phosphoribosylglycinamide formyltransferase 1: purN.
* 10-Formyltetrahydrofolate <=> Tetrahydrofolate. 10-Formyltetrahydrofolate + 1-(5'-Phosphoribosyl)-5-amino-4-imidazolecarboxamide <=> Tetrahydrofolate + 1-(5'-Phosphoribosyl)-5-formamido-4-imidazolecarboxamide (R04560, EC 2.1.2.3). Catalysed by phosphoribosylaminoimidazolecarboxamide formyltransferase / IMP cyclohydrolase: purH (JI721_04015).

Other genes on the map
* gcvPA (JI721_11615): aminomethyl-transferring glycine dehydrogenase subunit GcvPA [K00282; EC 1.4.4.2]
* gcvPB (JI721_11620): aminomethyl-transferring glycine dehydrogenase subunit GcvPB [K00283; EC 1.4.4.2]
* lpdA (JI721_08755): dihydrolipoyl dehydrogenase [K00382; EC 1.8.1.4]
* lpdA (JI721_15845): dihydrolipoyl dehydrogenase [K00382; EC 1.8.1.4]
* gcvH (JI721_16225): glycine cleavage system protein GcvH [K02437]

Name of this pathway: One carbon pool by folate - Alicyclobacillus cycloheptanicus
KEGG pathway acyc00670
Class: Metabolism > Metabolism of cofactors and vitamins

Modules complete in this genome
* Glycine cleavage system (M00621)
